One subsystem of EMBL GEMs Sphingomonas koreensis ABOJV, a genome-scale metabolic model of Sphingomonas koreensis ABOJV: 3 reactions and 4 genes.
The model file names no subsystems; reactions are grouped by the subsystem or pathway that their identifiers have in BiGG, VMH, KEGG or MetaCyc, so a group may be only a fragment of its pathway.

- H2O + Cellobiose -> 2 D-Glucose in the cytosol. Beta-glucosidase (EC 3.2.1.74), encoded by BRX40_RS17135 [WP_075152423_1] or BRX40_RS17340 [WP_075152452_1].
- H2O + Maltose -> 2 D-Glucose in the cytosol. Alpha glucosidase (EC 3.2.1.20), encoded by BRX40_RS07215 [WP_075151147_1].
- H2O + Trehalose -> 2 D-Glucose in the extracellular space. Alpha,alpha-trehalase (EC 3.2.1.28), encoded by treA [WP_075151722_1].

Genes: BRX40_RS17135, BRX40_RS17340, BRX40_RS07215, treA

Subsystem: Starch and sucrose metabolism